One subsystem of AGORA2 Clostridium boliviensis ERR171272, a genome-scale metabolic model of Clostridium boliviensis ERR171272, version 2.01: 16 reactions and 18 genes.

1. DCMP Deaminase, EC 3.5.4.12
   dCMP + H2O + H+ ⇌ dUMP + Ammonium  (cytosol)
   Genes: ERR171272.contigs.RAST.CDS.3614
   Rhea 22927; KEGG R01663; MetaNetX MNXR97185

2. 5-Nucleotidase (dUMP), EC 3.1.3.5, 3.1.3.89
   dUMP + H2O → Deoxyuridine + phosphate  (cytosol)
   Genes: ERR171272.contigs.RAST.CDS.682
   Rhea 29358; KEGG R02102; MetaNetX MNXR102028

3. Dihydropyrimidinase (5, 6-Dihydrouracil), EC 3.5.2.2
   5,6-dihydrouracil + H2O → N-carbamoyl-beta-alaninate + H+  (cytosol)
   Genes: ERR171272.contigs.RAST.CDS.3655 or ERR171272.contigs.RAST.CDS.3773 or ERR171272.contigs.RAST.CDS.6175
   Rhea 16124; KEGG R02269; MetaNetX MNXR97432

4. B-Ureidopropionase, EC 3.5.1.6
   N-carbamoyl-beta-alaninate + H2O + 2 H+ → beta-alanine + CO2 + Ammonium  (cytosol)
   Genes: ERR171272.contigs.RAST.CDS.5769
   KEGG R00905; MetaNetX MNXR96347

5. Dihydropyrimidinase (Dihydrothymine), EC 3.5.2.2
   5,6-dihydrothymine + H2O → 3-Ureidoisobutyrate + H+  (cytosol)
   Genes: ERR171272.contigs.RAST.CDS.3655 or ERR171272.contigs.RAST.CDS.6175 or ERR171272.contigs.RAST.CDS.3773
   MetaNetX MNXR97433

6. Beta-Ureidopropionase (D-3-Amino-Isobutanoate Forming)
   3-Ureidoisobutyrate + H2O + 2 H+ → D-3-Amino-isobutanoate + CO2 + Ammonium  (cytosol)
   Genes: ERR171272.contigs.RAST.CDS.5769
   MetaNetX MNXR96346

7. DUTP Diphosphatase, EC 3.6.1.-, 3.6.1.23, 3.6.1.9
   dUTP + H2O → dUMP + H+ + Diphosphate  (cytosol)
   Genes: ERR171272.contigs.RAST.CDS.4228
   Rhea 10251; KEGG R02100; MetaNetX MNXR97822

8. 5-Nucleotidase (dCMP), EC 3.1.3.5, 3.1.3.89
   dCMP + H2O → Deoxycytidine + phosphate  (cytosol)
   Genes: ERR171272.contigs.RAST.CDS.682
   Rhea 29366; KEGG R01664; MetaNetX MNXR102033

9. Deoxycytidine Deaminase, EC 3.5.4.5
   Deoxycytidine + H2O + H+ → Deoxyuridine + Ammonium  (cytosol)
   Genes: ERR171272.contigs.RAST.CDS.2732 or ERR171272.contigs.RAST.CDS.4087 or ERR171272.contigs.RAST.CDS.3710
   Rhea 13436; KEGG R02485; MetaNetX MNXR97207

10. 5-Nucleotidase (CMP), EC 3.1.3.5, 3.1.3.91
   CMP + H2O → Cytidine + phosphate  (cytosol)
   Genes: ERR171272.contigs.RAST.CDS.682
   Rhea 29370; KEGG R00511; MetaNetX MNXR102034

11. Cytidine Deaminase, EC 3.5.4.5
   Cytidine + H2O + H+ → Ammonium + Uridine  (cytosol)
   Genes: ERR171272.contigs.RAST.CDS.2732 or ERR171272.contigs.RAST.CDS.4087 or ERR171272.contigs.RAST.CDS.3710
   Rhea 16072; KEGG R01878; MetaNetX MNXR97039

12. Pyrimidine-Nucleoside Phosphorylase (Uracil), EC 2.4.2.2, 2.4.2.3
   phosphate + Uridine ⇌ alpha-D-Ribose 1-phosphate + uracil  (cytosol)
   Genes: ERR171272.contigs.RAST.CDS.3708 or (ERR171272.contigs.RAST.CDS.3402 or ERR171272.contigs.RAST.CDS.4085 or ERR171272.contigs.RAST.CDS.118 or ERR171272.contigs.RAST.CDS.3395 or ERR171272.contigs.RAST.CDS.3401)
   Rhea 24391; KEGG R01876; MetaNetX MNXR103377

13. pyrimidine nucleoside phosphorylase cytosine, EC 2.4.2.2
   cytosine + alpha-D-Ribose 1-phosphate ⇌ Cytidine + phosphate  (cytosol)
   Genes: ERR171272.contigs.RAST.CDS.3708
   MetaNetX MNXR4547

14. 5-Nucleotidase (dTMP), EC 3.1.3.35, 3.1.3.5, 3.1.3.89
   dTMP + H2O → phosphate + Thymidine  (cytosol)
   Genes: ERR171272.contigs.RAST.CDS.682
   Rhea 11083; KEGG R01569; MetaNetX MNXR102035

15. P1,P4-Bis(5-nucleosyl)-tetraphosphate nucleotidohydrolase, EC 3.6.1.17
   H2O + P1,P4-Bis(5-uridyl) tetraphosphate; UppppU ⇌ 2 H+ + UMP + UTP  (cytosol)
   Genes: ERR171272.contigs.RAST.CDS.745 or ERR171272.contigs.RAST.CDS.766
   MetaNetX MNXR73713

16. 5-Nucleotidase (UMP), EC 3.1.3.5
   H2O + UMP → phosphate + Uridine  (cytosol)
   Genes: ERR171272.contigs.RAST.CDS.682
   Rhea 29362; KEGG R00963; MetaNetX MNXR102032

Subsystem: Pyrimidine catabolism